Organism: Woronichinia naegeliana WA131, genome GCA_025370055.1 (Cyanobacteriota); 17 of 23 orthologous groups of one pathway present.

- AroGA, 3-deoxy-D-arabino-heptulosonate 7-phosphate (DAHP) synthase (COG2876; EC 2.5.1.54): KA717_24215 (UXE59044.1, 353 aa)
  D-erythrose 4-phosphate + phosphoenolpyruvate + H2O = 7-phospho-2-dehydro-3-deoxy-D-arabino-heptonate + phosphate
- AroB, 3-dehydroquinate synthetase (COG0337; EC 4.2.3.4): KA717_04815 (UXE64551.1, 366 aa)
  7-phospho-2-dehydro-3-deoxy-D-arabino-heptonate = 3-dehydroquinate + phosphate
- AroQ, 3-dehydroquinate dehydratase (COG0757; EC 4.2.1.10): KA717_14935 (UXE63753.1, 154 aa)
  3-dehydroquinate = 3-dehydroshikimate + H2O
- AroE, Shikimate 5-dehydrogenase (COG0169; EC 1.1.1.25): KA717_37815 (UXE61097.1, 287 aa)
  shikimate + NADP(+) = 3-dehydroshikimate + NADPH + H(+)
- AroK, Shikimate kinase (COG0703; EC 2.7.1.71): KA717_06440 (UXE62418.1, 190 aa)
  shikimate + ATP = 3-phosphoshikimate + ADP + H(+)
- AroA, 5-enolpyruvylshikimate-3-phosphate synthase (COG0128; EC 2.5.1.19): KA717_22840 (UXE58832.1, 449 aa)
  3-phosphoshikimate + phosphoenolpyruvate = 5-O-(1-carboxyvinyl)-3-phosphoshikimate + phosphate
- AroC, Chorismate synthase (COG0082; EC 4.2.3.5): KA717_22830 (UXE58830.1, 363 aa)
  5-O-(1-carboxyvinyl)-3-phosphoshikimate = chorismate + phosphate
- AroH, Chorismate mutase AroH (COG4401; EC 5.4.99.5): KA717_28950 (UXE59733.1, 127 aa)
  chorismate = prephenate
- PheA2, Prephenate dehydratase (COG0077; EC 4.2.1.51): KA717_38825 (UXE61266.1, 289 aa)
  prephenate + H(+) = 3-phenylpyruvate + CO2 + H2O
- TyrA, Prephenate dehydrogenase (COG0287; EC 1.3.1.12): KA717_32825 (UXE64847.1, 283 aa)
  prephenate + NAD(+) = 3-(4-hydroxyphenyl)pyruvate + CO2 + NADH
- TrpE, Anthranilate/para-aminobenzoate synthases component I (COG0147): KA717_02500 (UXE61824.1, 457 aa), KA717_16195 (UXE63944.1, 508 aa)
- PabA, Anthranilate/para-aminobenzoate synthase component II (glutamine amidotransferase) (COG0512): KA717_16540 (UXE63998.1, 196 aa)
- TrpD, Anthranilate phosphoribosyltransferase glycosyltransferase domain (COG0547; EC 2.4.2.18): KA717_13335 (UXE63512.1, 347 aa), KA717_32215 (UXE60242.1, 440 aa)
  N-(5-phospho-beta-D-ribosyl)anthranilate + diphosphate = 5-phospho-alpha-D-ribose 1-diphosphate + anthranilate
- TrpF, Phosphoribosylanthranilate isomerase (COG0135; EC 5.3.1.24): KA717_06030 (UXE62353.1, 216 aa)
  N-(5-phospho-beta-D-ribosyl)anthranilate = 1-(2-carboxyphenylamino)-1-deoxy-D-ribulose 5-phosphate
- TrpC, Indole-3-glycerol phosphate synthase (COG0134; EC 4.1.1.48): KA717_20875 (UXE58509.1, 294 aa)
  1-(2-carboxyphenylamino)-1-deoxy-D-ribulose 5-phosphate + H(+) = (1S,2R)-1-C-(indol-3-yl)glycerol 3-phosphate + CO2 + H2O
- TrpA, Tryptophan synthase alpha chain (COG0159; EC 4.2.1.20): KA717_04530 (UXE62127.1, 264 aa)
  (1S,2R)-1-C-(indol-3-yl)glycerol 3-phosphate + L-serine = D-glyceraldehyde 3-phosphate + L-tryptophan + H2O
- TrpB, Tryptophan synthase beta chain (COG0133; EC 4.2.1.20): KA717_16750 (UXE64033.1, 413 aa)
  (1S,2R)-1-C-(indol-3-yl)glycerol 3-phosphate + L-serine = D-glyceraldehyde 3-phosphate + L-tryptophan + H2O
Not found in this genome: AroG1 (COG0722), AroG2 (COG3200), AroD (COG0710), AroK2 (COG1685), PheA (COG1605), TrpB2 (COG1350)

Pathway or system: Aromatic amino acid biosynthesis.
